A KEGG organism pathway
Organism: Borrelia anserina (Prokaryotes > Bacteria > Spirochaetota > Borrelia)
The steps and any description are KEGG's general ones. This genome's genes are matched to them by orthology.

[Reactions]
Nicotinate D-ribonucleotide <=> Deamino-NAD+. ATP + Nicotinate D-ribonucleotide <=> Diphosphate + Deamino-NAD+ (R03005, EC 2.7.7.18). Catalysed by nicotinate-nucleotide adenylyltransferase: nadD (N187_03885).
Deamino-NAD+ => NAD+. ATP + Deamino-NAD+ + L-Glutamine + H2O <=> AMP + Diphosphate + NAD+ + L-Glutamate (R00257, EC 6.3.5.1). Catalysed by NAD+ synthase (glutamine-hydrolysing): N187_02555.
Nicotinate D-ribonucleotide <=> Nicotinate. Nicotinate D-ribonucleotide + Diphosphate + ADP + Orthophosphate <=> Nicotinate + 5-Phospho-alpha-D-ribose 1-diphosphate + ATP + H2O + H+ (R01724, EC 6.3.4.21). Catalysed by nicotinate phosphoribosyltransferase: N187_03135.
Nicotinamide => Nicotinate. Nicotinamide + H2O <=> Nicotinate + Ammonia (R01268, EC 3.5.1.19). Catalysed by nicotinamidase/pyrazinamidase: pza (N187_E01).
Nicotinamide D-ribonucleotide <=> NAD+. ATP + Nicotinamide D-ribonucleotide <=> Diphosphate + NAD+ (R00137, EC 2.7.7.18). Catalysed by nicotinate-nucleotide adenylyltransferase: nadD.
NAD+ => NADP+. ATP + NAD+ <=> ADP + NADP+ (R00104, EC 2.7.1.23). Catalysed by NAD+ kinase: N187_01505.

The pathway described above: Nicotinate and nicotinamide metabolism - Borrelia anserina
KEGG pathway bane00760
Class: Metabolism > Metabolism of cofactors and vitamins
